UMP biosynthesis via de novo pathway in Streptomyces regalis

Class: Pyrimidine metabolism. Proteins placed by automatic annotation (unreviewed entries).

Sub-pathway: (S)-dihydroorotate from bicarbonate
Step 1 of 3: carbamoyl-phosphate synthase (glutamine-hydrolyzing) (EC 6.3.5.5); glutaminase (EC 3.5.1.2). Genes: carA (ADL12_43810, A0A101J884)
  hydrogencarbonate + L-glutamine + 2 ATP + H2O = carbamoyl phosphate + L-glutamate + 2 ADP + phosphate + 2 H(+) [RHEA:18633]
  L-glutamine + H2O = L-glutamate + NH4(+) [RHEA:15889]
Step 1 of 3: carbamoyl-phosphate synthase (glutamine-hydrolyzing) (EC 6.3.5.5); carbamoyl-phosphate synthase (ammonia) (EC 6.3.4.16). Genes: carB (ADL12_43805, A0A101J824)
  hydrogencarbonate + L-glutamine + 2 ATP + H2O = carbamoyl phosphate + L-glutamate + 2 ADP + phosphate + 2 H(+) [RHEA:18633]
  hydrogencarbonate + NH4(+) + 2 ATP = carbamoyl phosphate + 2 ADP + phosphate + 2 H(+) [RHEA:18029]
Step 2 of 3: aspartate carbamoyltransferase (EC 2.1.3.2). Genes: pyrB (ADL12_43825, A0A101J809)
  carbamoyl phosphate + L-aspartate = N-carbamoyl-L-aspartate + phosphate + H(+) [RHEA:20013]
Step 3 of 3: dihydroorotase (EC 3.5.2.3). Genes: pyrC (ADL12_43820, A0A124G770)
  (S)-dihydroorotate + H2O = N-carbamoyl-L-aspartate + H(+) [RHEA:24296]

Sub-pathway: orotate from (S)-dihydroorotate (quinone route)
Step 1 of 1: dihydroorotate dehydrogenase (quinone) (EC 1.3.5.2). Genes: pyrD (ADL12_43800, A0A101J804)
  (S)-dihydroorotate + a quinone = orotate + a quinol [RHEA:30187]

Sub-pathway: UMP from orotate
Step 1 of 2: orotate phosphoribosyltransferase (EC 2.4.2.10). Genes: pyrE (ADL12_19770, A0A0X3USJ1)
  orotidine 5'-phosphate + diphosphate = orotate + 5-phospho-alpha-D-ribose 1-diphosphate [RHEA:10380]
Step 2 of 2: orotidine-5'-phosphate decarboxylase (EC 4.1.1.23). Genes: pyrF (ADL12_43795, A0A101J817)
  orotidine 5'-phosphate + H(+) = UMP + CO2 [RHEA:11596]
